Cell division > DNA replication > preinitiation > origin recognition complex > component ORC1
Marchantia polymorpha, MapMan bin assignment (MapMan store resource 538)

Identifier: 13.1.1.1.1
Parent bin: Cell division > DNA replication > preinitiation > origin recognition complex

Genes assigned to this bin (1):
- mapoly0041s0101
